AMP biosynthesis via de novo pathway in Shewanella mangrovi

Class: Purine metabolism. Proteins placed by automatic annotation (unreviewed entries).

Sub-pathway: AMP from IMP
Step 1 of 2: adenylosuccinate synthase (EC 6.3.4.4). Genes: purA (HR45_00010, A0A094K2D5)
  IMP + L-aspartate + GTP = N(6)-(1,2-dicarboxyethyl)-AMP + GDP + phosphate + 2 H(+) [RHEA:15753]
Step 2 of 2: adenylosuccinate lyase (EC 4.3.2.2). Genes: HR45_04240 (A0A094JFB0)
  (2S)-2-[5-amino-1-(5-phospho-beta-D-ribosyl)imidazole-4-carboxamido]succinate = 5-amino-1-(5-phospho-beta-D-ribosyl)imidazole-4-carboxamide + fumarate [RHEA:23920]
  N(6)-(1,2-dicarboxyethyl)-AMP = fumarate + AMP [RHEA:16853]
